Pathway: Glutathione metabolism - Symbiobacterium thermophilum
KEGG pathway sth00480
Organism: Symbiobacterium thermophilum (Prokaryotes > Bacteria > Clostridia > Symbiobacterium)
Derived from the reference map by orthology, which does not show that the pathway is active here.
Class: Metabolism > Metabolism of other amino acids

## Reactions
  5-Oxoproline => L-Glutamate. ATP + 5-Oxoproline + 2 H2O <=> ADP + Orthophosphate + L-Glutamate (R00251, EC 3.5.2.9). Catalysed by 5-oxoprolinase (ATP-hydrolysing) subunit A: STH2522.
  Glutathione => Cys-Gly + L-Glutamate. Glutathione + H2O <=> Cys-Gly + L-Glutamate (R00494, EC 3.4.19.13). Catalysed by gamma-glutamyltranspeptidase / glutathione hydrolase: STH3166.
  Cys-Gly => Glycine + L-Cysteine. Cys-Gly + H2O <=> L-Cysteine + Glycine (R00899, EC 3.4.11.1). Catalysed by leucyl aminopeptidase: STH1774.
  Glutathione + L-Amino acid => (5-L-Glutamyl)-L-amino acid + Cys-Gly. Glutathione + L-Amino acid <=> Cys-Gly + (5-L-Glutamyl)-L-amino acid (R01262, EC 2.3.2.2). Catalysed by gamma-glutamyltranspeptidase / glutathione hydrolase: STH3166.
  R-S-Glutathione => R-S-Cysteinylglycine + L-Glutamate. R-S-Glutathione + H2O <=> R-S-Cysteinylglycine + L-Glutamate (R03916, EC 2.3.2.2). Catalysed by gamma-glutamyltranspeptidase / glutathione hydrolase: STH3166.
  R-S-Cysteinylglycine => S-Substituted L-cysteine + Glycine. R-S-Cysteinylglycine + H2O <=> S-Substituted L-cysteine + Glycine (R04951, EC 3.4.11.1). Catalysed by leucyl aminopeptidase: STH1774.
  NADP+ => NADPH. Isocitrate + NADP+ <=> 2-Oxoglutarate + CO2 + NADPH + H+ (R00267, EC 1.1.1.42). Catalysed by isocitrate dehydrogenase: STH2544.
  Putrescine => Spermidine. S-Adenosylmethioninamine + Putrescine <=> 5'-Methylthioadenosine + Spermidine (R01920, EC 2.5.1.16). Catalysed by spermidine synthase: STH1613, STH17.
  Cadaverine => Aminopropylcadaverine. S-Adenosylmethioninamine + Cadaverine <=> 5'-Methylthioadenosine + Aminopropylcadaverine (R08359, EC 2.5.1.16). Catalysed by spermidine synthase: STH1613, STH17.
